D-alanine biosynthesis in Pseudomonas jilinensis

Class: Amino-acid biosynthesis. Proteins placed by automatic annotation (unreviewed entries).

Sub-pathway: D-alanine from L-alanine
Step 1 of 1: alanine racemase (EC 5.1.1.1). Genes: alr (C2846_13100, A0A396RYR3)
  L-alanine = D-alanine [RHEA:20249]
